# Aminoacyl-tRNA biosynthesis - Bradyrhizobium xenonodulans
KEGG pathway bxn00970
Organism: Bradyrhizobium xenonodulans (Prokaryotes > Bacteria > Alphaproteobacteria > Bradyrhizobium)
Derived from the reference map by orthology, which does not show that the pathway is active here.
Only part of this genome's gene assignments is listed here.
Class: Genetic Information Processing > Translation

Reactions
L-Tyrosine => L-Tyrosyl-tRNA(Tyr). ATP + L-Tyrosine + tRNA(Tyr) <=> AMP + Diphosphate + L-Tyrosyl-tRNA(Tyr) (R02918, EC 6.1.1.1). Catalysed by tyrosyl-tRNA synthetase: tyrS (I3J27_17765).
L-Alanine => L-Alanyl-tRNA. ATP + L-Alanine + tRNA(Ala) <=> AMP + Diphosphate + L-Alanyl-tRNA (R03038, EC 6.1.1.7). Catalysed by alanyl-tRNA synthetase: alaS (I3J27_24795).
L-Arginine => L-Arginyl-tRNA(Arg). ATP + L-Arginine + tRNA(Arg) <=> AMP + Diphosphate + L-Arginyl-tRNA(Arg) (R03646, EC 6.1.1.19). Catalysed by arginyl-tRNA synthetase: argS (I3J27_20135).
L-Asparaginyl-tRNA(Asn) => L-Aspartyl-tRNA(Asn). L-Asparaginyl-tRNA(Asn) + L-Glutamate + Orthophosphate + ADP <=> L-Aspartyl-tRNA(Asn) + L-Glutamine + ATP + H2O (R04212, EC 6.3.5.6). Catalysed by aspartyl-tRNA(Asn)/glutamyl-tRNA(Gln) amidotransferase subunit A: I3J27_04105, I3J27_24125; aspartyl-tRNA(Asn)/glutamyl-tRNA(Gln) amidotransferase subunit B: gatB (I3J27_21940); aspartyl-tRNA(Asn)/glutamyl-tRNA(Gln) amidotransferase subunit C: gatC (I3J27_21965).
L-Cysteine => L-Cysteinyl-tRNA(Cys). ATP + L-Cysteine + tRNA(Cys) <=> AMP + Diphosphate + L-Cysteinyl-tRNA(Cys) (R03650, EC 6.1.1.16). Catalysed by cysteinyl-tRNA synthetase: cysS (I3J27_14990).
L-Glutamine => Glutaminyl-tRNA. ATP + L-Glutamine + tRNA(Gln) <=> AMP + Diphosphate + Glutaminyl-tRNA (R03652, EC 6.1.1.18). Catalysed by glutaminyl-tRNA synthetase: I3J27_20505.
Glutaminyl-tRNA => L-Glutamyl-tRNA(Gln). Glutaminyl-tRNA + L-Glutamate + Orthophosphate + ADP <=> L-Glutamyl-tRNA(Gln) + L-Glutamine + ATP + H2O (R03905, EC 6.3.5.7). Catalysed by aspartyl-tRNA(Asn)/glutamyl-tRNA(Gln) amidotransferase subunit A: I3J27_04105, I3J27_24125; aspartyl-tRNA(Asn)/glutamyl-tRNA(Gln) amidotransferase subunit B: gatB; aspartyl-tRNA(Asn)/glutamyl-tRNA(Gln) amidotransferase subunit C: gatC.
Glycine => Glycyl-tRNA(Gly). ATP + Glycine + tRNA(Gly) <=> AMP + Diphosphate + Glycyl-tRNA(Gly) (R03654, EC 6.1.1.14). Catalysed by glycyl-tRNA synthetase beta chain: glyS (I3J27_08905).
L-Histidine => L-Histidyl-tRNA(His). ATP + L-Histidine + tRNA(His) <=> AMP + Diphosphate + L-Histidyl-tRNA(His) (R03655, EC 6.1.1.21). Catalysed by histidyl-tRNA synthetase: hisS (I3J27_30610).
L-Isoleucine => L-Isoleucyl-tRNA(Ile). ATP + L-Isoleucine + tRNA(Ile) <=> AMP + Diphosphate + L-Isoleucyl-tRNA(Ile) (R03656, EC 6.1.1.5). Catalysed by isoleucyl-tRNA synthetase: ileS (I3J27_30730).
L-Leucine => L-Leucyl-tRNA. ATP + L-Leucine + tRNA(Leu) <=> AMP + Diphosphate + L-Leucyl-tRNA (R03657, EC 6.1.1.4). Catalysed by leucyl-tRNA synthetase: leuS (I3J27_01035).
L-Methionine => L-Methionyl-tRNA. ATP + L-Methionine + tRNA(Met) <=> AMP + Diphosphate + L-Methionyl-tRNA (R03659, EC 6.1.1.10). Catalysed by methionyl-tRNA synthetase: metG (I3J27_19065).
L-Phenylalanine => L-Phenylalanyl-tRNA(Phe). ATP + L-Phenylalanine + tRNA(Phe) <=> AMP + Diphosphate + L-Phenylalanyl-tRNA(Phe) (R03660, EC 6.1.1.20). Catalysed by phenylalanyl-tRNA synthetase alpha chain: pheS (I3J27_00675); phenylalanyl-tRNA synthetase beta chain: pheT (I3J27_00685).
L-Serine => L-Seryl-tRNA(Ser). ATP + L-Serine + tRNA(Ser) <=> AMP + Diphosphate + L-Seryl-tRNA(Ser) (R03662, EC 6.1.1.11). Catalysed by seryl-tRNA synthetase: serS (I3J27_20095).
L-Threonine => L-Threonyl-tRNA(Thr). ATP + L-Threonine + tRNA(Thr) <=> AMP + Diphosphate + L-Threonyl-tRNA(Thr) (R03663, EC 6.1.1.3). Catalysed by threonyl-tRNA synthetase: thrS (I3J27_23660).
L-Tryptophan => L-Tryptophanyl-tRNA(Trp). ATP + L-Tryptophan + tRNA(Trp) <=> AMP + Diphosphate + L-Tryptophanyl-tRNA(Trp) (R03664, EC 6.1.1.2). Catalysed by tryptophanyl-tRNA synthetase: trpS (I3J27_00130).
L-Aspartate => L-Aspartyl-tRNA(Asp). tRNA(Asp) + L-Aspartate + ATP <=> L-Aspartyl-tRNA(Asp) + Diphosphate + AMP (R05577, EC 6.1.1.12). Catalysed by aspartyl-tRNA synthetase: aspS (I3J27_16845).
L-Glutamate => L-Glutamyl-tRNA(Glu). tRNA(Glu) + L-Glutamate + ATP <=> L-Glutamyl-tRNA(Glu) + Diphosphate + AMP (R05578, EC 6.1.1.17). Catalysed by glutamyl-tRNA synthetase: gltX (I3J27_20515).
L-Serine => L-Seryl-tRNA(Sec). ATP + L-Serine + tRNA(Sec) <=> AMP + Diphosphate + L-Seryl-tRNA(Sec) (R08218, EC 6.1.1.11). Catalysed by seryl-tRNA synthetase: serS.

Other genes on the map
I3J27_18755: tRNA-Asn [K14220]
I3J27_18690: tRNA-Cys [K14222]
I3J27_06300: tRNA-Glu [K14224]
I3J27_23290: tRNA-Trp [K14235]
